# Methane metabolism - Pectobacterium odoriferum
KEGG pathway pcv00680
Organism: Pectobacterium odoriferum (Prokaryotes > Bacteria > Enterobacteria > Pectobacterium)
Projected from a reference pathway through KEGG orthologs, so not all of it need apply to this organism.
Class: Metabolism > Energy metabolism

[Serine biosynthesis, glycerate-3P => serine (module M00020, complete in this genome)]
1) 3-Phospho-D-glycerate => 3-Phosphonooxypyruvate. 3-Phospho-D-glycerate + NAD+ <=> 3-Phosphonooxypyruvate + NADH + H+ (R01513, EC 1.1.1.95). Catalysed by D-3-phosphoglycerate dehydrogenase / 2-oxoglutarate reductase: BCS7_13910, BCS7_18425.
2) 3-Phosphonooxypyruvate => O-Phospho-L-serine. O-Phospho-L-serine + 2-Oxoglutarate <=> 3-Phosphonooxypyruvate + L-Glutamate (R04173, EC 2.6.1.52). Catalysed by phosphoserine aminotransferase: BCS7_08670.
3) O-Phospho-L-serine => L-Serine. O-Phospho-L-serine + H2O <=> L-Serine + Orthophosphate (R00582, EC 3.1.3.3). Catalysed by phosphoserine phosphatase: serB (BCS7_02400).

[Formaldehyde assimilation, serine pathway (module M00346, partly present)]
1) Glycine => L-Serine. 5,10-Methylenetetrahydrofolate + Glycine + H2O <=> Tetrahydrofolate + L-Serine (R00945, EC 2.1.2.1). Catalysed by glycine hydroxymethyltransferase: BCS7_15425, glyA (BCS7_19130).
2) L-Serine => Hydroxypyruvate. Reaction R00588. No gene is listed for this step.
3) Hydroxypyruvate => D-Glycerate. D-Glycerate + NAD+ <=> Hydroxypyruvate + NADH + H+ (R01388, EC 1.1.1.29). Catalysed by glycerate dehydrogenase: BCS7_08305.
4) D-Glycerate => 2-Phospho-D-glycerate. Reaction R08572. No gene is listed for this step.
5) 2-Phospho-D-glycerate <=> Phosphoenolpyruvate. 2-Phospho-D-glycerate <=> Phosphoenolpyruvate + H2O (R00658, EC 4.2.1.11). Catalysed by enolase 1/2/3: eno (BCS7_17060).
6) Phosphoenolpyruvate => Oxaloacetate. Orthophosphate + Oxaloacetate <=> H2O + Phosphoenolpyruvate + CO2 (R00345, EC 4.1.1.31). Catalysed by phosphoenolpyruvate carboxylase: BCS7_00735.
7) Oxaloacetate => (S)-Malate. (S)-Malate + NAD+ <=> Oxaloacetate + NADH + H+ (R00342, EC 1.1.1.37). Catalysed by malate dehydrogenase: BCS7_02830.
8) (S)-Malate => L-Malyl-CoA. Reaction R01256. No gene is listed for this step.
9) L-Malyl-CoA => Glyoxylate. Reaction R00473. No gene is listed for this step.
10) Glyoxylate => Glycine. Reaction R00588. No gene is listed for this step.

[Formaldehyde assimilation, xylulose monophosphate pathway (module M00344, partly present)]
1) Formaldehyde => Glycerone. Reaction R01440. No gene is listed for this step.
2) Glycerone => Glycerone phosphate. Reaction R01011. No gene is listed for this step.
3) Glycerone phosphate <=> D-Fructose 1,6-bisphosphate. D-Fructose 1,6-bisphosphate <=> Glycerone phosphate + D-Glyceraldehyde 3-phosphate (R01068, EC 4.1.2.13). Catalysed by fructose-bisphosphate aldolase, class II: BCS7_18455.
4) D-Fructose 1,6-bisphosphate => D-Fructose 6-phosphate. D-Fructose 1,6-bisphosphate + H2O <=> D-Fructose 6-phosphate + Orthophosphate (R00762, EC 3.1.3.11). Catalysed by fructose-1,6-bisphosphatase II: BCS7_20395; fructose-1,6-bisphosphatase I: BCS7_18530.

[Further reactions]
  Acetate <=> Acetyl phosphate. ATP + Acetate <=> ADP + Acetyl phosphate (R00315, EC 2.7.2.1). Catalysed by acetate kinase: BCS7_14195.
  Acetyl phosphate <=> Acetyl-CoA. Acetyl-CoA + Orthophosphate <=> CoA + Acetyl phosphate (R00230, EC 2.3.1.8). Catalysed by phosphate acetyltransferase: BCS7_14200.
  Acetate <=> Acetyl-CoA. ATP + Acetate + CoA <=> AMP + Diphosphate + Acetyl-CoA (R00235, EC 6.2.1.1). Catalysed by acetyl-CoA synthetase: BCS7_03475.
  (2R)-3-Sulfolactate => 3-Sulfopyruvate. (2R)-3-Sulfolactate + NAD+ <=> 3-Sulfopyruvate + NADH + H+ (R07136, EC 1.1.1.37). Catalysed by malate dehydrogenase: BCS7_02830.
  D-Fructose 6-phosphate => D-Fructose 1,6-bisphosphate. ATP + D-Fructose 6-phosphate <=> ADP + D-Fructose 1,6-bisphosphate (R00756, EC 2.7.1.11). Catalysed by 6-phosphofructokinase 1: BCS7_10100, BCS7_20545.
  L-Serine => 5,10-Methylenetetrahydromethanopterin. L-Serine + 5,6,7,8-Tetrahydromethanopterin <=> 5,10-Methylenetetrahydromethanopterin + Glycine + H2O (R09099, EC 2.1.2.1). Catalysed by glycine hydroxymethyltransferase: BCS7_15425, glyA.
  2-Phospho-D-glycerate <=> 3-Phospho-D-glycerate (R01518, EC 5.4.2.11). Catalysed by 2,3-bisphosphoglycerate-dependent phosphoglycerate mutase: gpmA (BCS7_06475); 2,3-bisphosphoglycerate-dependent phosphoglycerate mutase: BCS7_18385.
  CO2 => Formate. CO2 + Hydrogen <=> Formate (R12754, EC 1.17.98.5). Catalysed by formate dehydrogenase (hydrogenase) / hydrogen-dependent carbon dioxide reductase: BCS7_06980.
  Pyruvate => Phosphoenolpyruvate. ATP + Pyruvate + H2O <=> AMP + Phosphoenolpyruvate + Orthophosphate (R00199, EC 2.7.9.2). Catalysed by pyruvate, water dikinase: BCS7_12315.
  S-(Hydroxymethyl)glutathione => S-Formylglutathione. S-(Hydroxymethyl)glutathione + NAD+ <=> S-Formylglutathione + NADH + H+ (R06983, EC 1.1.1.284). Catalysed by S-(hydroxymethyl)glutathione dehydrogenase / alcohol dehydrogenase: BCS7_08340.
  S-Formylglutathione => Formate. S-Formylglutathione + H2O <=> Formate + Glutathione (R00527, EC 3.1.2.12). Catalysed by S-formylglutathione hydrolase: BCS7_08335.

[Modules complete in this genome]
  Serine biosynthesis, glycerate-3P => serine (M00020)
